Tetrahydrofolate biosynthesis in Ephemerocybe angulata

Class: Cofactor biosynthesis. Proteins placed by automatic annotation (unreviewed entries).

Sub-pathway: 4-aminobenzoate from chorismate
Step 1 of 2: aminodeoxychorismate synthase (EC 2.6.1.85). Genes: D9611_005653 (A0A8H5BIK2), DFP72DRAFT_985643 (A0A8H6IL54)
  chorismate + L-glutamine = 4-amino-4-deoxychorismate + L-glutamate [RHEA:11672]

Sub-pathway: 7,8-dihydrofolate from 2-amino-4-hydroxy-6-hydroxymethyl-7,8-dihydropteridine diphosphate and 4-aminobenzoate
Step 1 of 2: dihydropteroate synthase (EC 2.5.1.15); 2-amino-4-hydroxy-6-hydroxymethyldihydropteridine diphosphokinase (EC 2.7.6.3). Genes: D9611_008480 (A0A8H5AZS8), DFP72DRAFT_1071034 (A0A8H6HR56)
  (7,8-dihydropterin-6-yl)methyl diphosphate + 4-aminobenzoate = 7,8-dihydropteroate + diphosphate [RHEA:19949]
  6-hydroxymethyl-7,8-dihydropterin + ATP = (7,8-dihydropterin-6-yl)methyl diphosphate + AMP + H(+) [RHEA:11412]

Not placed at a step:
Other members. Genes: D9611_006789 (A0A8H5AZU3), DFP72DRAFT_865425 (A0A8H6IKC4)
